# RNA biosynthesis > organelle machinery > RNA polymerase activities > plastid-encoded RNA polymerase (PEP) complex > core components > core component RpoB

Organism: Arabidopsis thaliana
Source: MapMan bin assignment (MapMan store resource 532)

Genes assigned to this bin (1):
- rpoB (RNA polymerase beta subunit)

Identifier: 15.6.1.2.1.2
Parent bin: RNA biosynthesis > organelle machinery > RNA polymerase activities > plastid-encoded RNA polymerase (PEP) complex > core components
